Aminobenzoate degradation - Deinococcus wulumuqiensis
KEGG pathway dwu00627
Organism: Deinococcus wulumuqiensis (Prokaryotes > Bacteria > Deinococcota > Deinococcus)
The steps and any description are KEGG's general ones. This genome's genes are matched to them by orthology.
Class: Metabolism > Xenobiotics biodegradation and metabolism

Reactions:
Benzoyl phosphate => Benzoate. Benzoyl phosphate + H2O <=> Benzoate + Orthophosphate (R01421, EC 3.6.1.7). Catalysed by acylphosphatase: DVJ83_06605.
Phenol => 4-Hydroxybenzoate. 4-Hydroxybenzoate <=> Phenol + CO2 (R01238, EC 4.1.1.61). Catalysed by flavin prenyltransferase: DVJ83_10850.
Benzamide => Benzoate. Benzamide + H2O <=> Benzoate + Ammonia (R05590, EC 3.5.1.4). Catalysed by amidase: DVJ83_04225, DVJ83_05690, DVJ83_16835.
